EMBL GEMs Salinarimonas rosea DSM 21201: Transport, extracellular
Organism: Salinarimonas rosea DSM 21201
18 reactions and 15 genes.
The model file names no subsystems; reactions are grouped by the subsystem or pathway that their identifiers have in BiGG, VMH, KEGG or MetaCyc, so a group may be only a fragment of its pathway.

- Acetaldehyde [extracellular space] <-> Acetaldehyde [cytosol]. Acetaldehyde reversible transport, spontaneous (no gene).
- Choline [extracellular space] + H+ [extracellular space] <-> Choline [cytosol] + H+ [cytosol]. Choline transport via proton symport, encoded by WP_029030435.1.
- CO2 [extracellular space] <-> CO2 [cytosol]. CO2 transporter via diffusion, spontaneous (no gene).
- H+ [extracellular space] + D-Lactate [extracellular space] <-> H+ [cytosol] + D-Lactate [cytosol]. D lactate transport via proton symport, encoded by WP_029030964.1.
- ATP [cytosol] + H2O [cytosol] + Deoxyribose [extracellular space] -> ADP [cytosol] + H+ [cytosol] + Phosphate [cytosol] + Deoxyribose [cytosol]. Deoxyribose transport via ABC system, no gene assigned.
- Ethanolamine [extracellular space] <-> Ethanolamine [cytosol]. Ethanolamine transport via diffusion  extracellular, no gene assigned.
- H2O [extracellular space] <-> H2O [cytosol]. H2O transport via diffusion, spontaneous (no gene).
- Hydrogen sulfide [extracellular space] <-> Hydrogen sulfide [cytosol]. H2St, spontaneous (no gene).
- H+ [extracellular space] + Potassium [extracellular space] -> H+ [cytosol] + Potassium [cytosol]. Potassium reversible transport  via proton symport, encoded by WP_029031699.1 or WP_043540329.1 or WP_052341305.1.
- H+ [extracellular space] + Lactose [extracellular space] <-> H+ [cytosol] + Lactose [cytosol]. Lactose transport via proton symport, no gene assigned.
- H+ [extracellular space] + Melibiose [extracellular space] -> H+ [cytosol] + Melibiose [cytosol]. Melibiose transport in via symport, no gene assigned.
- Sodium [cytosol] + H+ [extracellular space] -> H+ [cytosol] + Sodium [extracellular space]. Sodium proton antiporter  HNA is 11, encoded by WP_029030563.1 or WP_029030567.1 or WP_029032938.1 or WP_029032939.1 or WP_029032940.1 or WP_052341735.1 or WP_052341872.1 or WP_084327798.1.
- Ammonium [extracellular space] <-> Ammonium [cytosol]. Ammonia reversible transport, encoded by WP_029030396.1 (can also be spontaneous).
- H+ [extracellular space] + NMN [extracellular space] -> H+ [cytosol] + NMN [cytosol]. Nmntp, no gene assigned.
- O2 [extracellular space] <-> O2 [cytosol]. O2 transport  diffusion, spontaneous (no gene).
- 2 Sodium [extracellular space] + Sulfate [extracellular space] -> 2 Sodium [cytosol] + Sulfate [cytosol]. SO4t4 2, encoded by WP_029031175.1.
- Spermidine [cytosol] + H+ [extracellular space] -> H+ [cytosol] + Spermidine [extracellular space]. Spermidine transport out via proton antiport, no gene assigned.
- Urea [extracellular space] <-> Urea [cytosol]. Urea transport via facilitate diffusion, no gene assigned.